7,8-dihydroneopterin triphosphate biosynthesis in Psychrobacillus insolitus

Class: Cofactor biosynthesis. Proteins placed by automatic annotation (unreviewed entries).

Sub-pathway: 7,8-dihydroneopterin triphosphate from GTP
Step 1 of 1: GTP cyclohydrolase I (EC 3.5.4.16). Genes: folE (C7437_101832, A0A2W7MV69)
  GTP + H2O = 7,8-dihydroneopterin 3'-triphosphate + formate + H(+) [RHEA:17473]
